One subsystem of Gut microbiome atlas model msp_0919, a genome-scale metabolic model of unclassified Sutterella (metagenomic species pangenome msp_0919): 3 reactions.
The model file names no subsystems; reactions are grouped by the subsystem or pathway that their identifiers have in BiGG, VMH, KEGG or MetaCyc, so a group may be only a fragment of its pathway.

- L-Glutamate <=> D-Glutamate in the cytosol. L-Glutamate racemase (EC 5.1.1.3), no gene assigned.
- ATP + D-Glutamate + UDP-N-acetylmuramoyl-L-alanine => ADP + Phosphate + H+ + UDP-N-acetylmuramoyl-L-alanyl-D-glutamate in the cytosol. UDP-N-acetylmuramoyl-L-alanine:D-glutamate ligase(ADP-forming) (EC 6.3.2.9), no gene assigned.
- ATP + L-Alanine + UDP-MurNAc => ADP + Phosphate + H+ + UDP-N-acetylmuramoyl-L-alanine in the cytosol. UDP-N-acetylmuramate:L-alanine ligase (ADP-forming) (EC 6.3.2.8), no gene assigned.

Subsystem: D-Glutamine and D-glutamate metabolism